Protein translocation > mitochondrion
Beta vulgaris, MapMan bin assignment (PLAZA 5.0)

Identifier: 23.2
Parent bin: Protein translocation
Child terms with annotated genes: Protein translocation > mitochondrion > outer mitochondrion membrane TOM translocation system (3); Protein translocation > mitochondrion > outer mitochondrion membrane SAM insertion system (4); Protein translocation > mitochondrion > inner mitochondrion membrane TIM translocation system (12); Protein translocation > mitochondrion > inner mitochondrion membrane TIM22 insertion system (6); Protein translocation > mitochondrion > inner mitochondrion membrane presequence-dependent insertion system (1)

Protein translocation > mitochondrion > outer mitochondrion membrane TOM translocation system (3):
EL10Ac3g06578, EL10Ac7g18232, EL10Ac9g21778

Protein translocation > mitochondrion > outer mitochondrion membrane SAM insertion system (4):
EL10Ac8g18317, EL10Ac2g04875, EL10Ac1g02349, EL10Ac8g20606

Protein translocation > mitochondrion > inner mitochondrion membrane TIM translocation system (12):
EL10Ac7g17258, EL10Ac2g03565, EL10Ac6g14756, EL10Ac6g15580, EL10Ac3g06160, EL10Ac7g16502, EL10Ac9g22592, EL10Ac9g22687, EL10Ac3g06947, EL10Ac7g17978, EL10Ac3g05489, EL10Ac4g08601

Protein translocation > mitochondrion > inner mitochondrion membrane TIM22 insertion system (6):
EL10Ac5g11344, EL10Ac5g11591, EL10Ac5g12394, EL10Ac7g15900, EL10Ac7g16095, EL10Ac7g17098

Protein translocation > mitochondrion > inner mitochondrion membrane presequence-dependent insertion system (1):
EL10Ac5g12913
